phosphatidylethanolamine biosynthesis II

Organism: Fragaria vesca subsp. Vesca
Source: Fvesca_vescaCyc enzyme list, placed on PMN pathways by enzyme name (computationally predicted pathway/genome database)

Identifier: PWY4FS-6
Synonyms: Kennedy pathway
Pathway class: Phosphatidylethanolamine Biosynthesis
Evidence in the reference record: computational

Summary (from the reference record of this pathway):
Phospholipids are the major structural components of biological membranes in plants, animals, and yeasts. In plants, phospholipids predominate extra-chloroplast membranes including the plasma membrane, mitochondria membrane, endoplasmic reticulum, and microsomal membrane, with phosphatidylcholine and phosphatidylethanolamine being the major constituents. Phospholipids are mostly synthesized in the endoplasmic reticulum membrane. Once synthesized, they are transported to other phospholipid containing membranes. There are at least three different pathways contribute to phosphatidylethanolamine biosynthesis, the decarboxylation pathway (phosphatidylserine and phosphatidylethanolamine biosynthesis I), the phosphoethanolamine transfer pathway (depicted here), and the base (head group) exchange reaction (a phosphatidylethanolamine + L-serine <=> a phosphatidylserine + ethanolamine). The phosphoethanolamine transfer pathway (this one) is believed to be the major pathway in phosphatidylserine biosynthesis.

Steps:
1. H+ + L-serine => ethanolamine + CO2 (EC 4.1.1; RXN-5641)
   no enzyme is linked to this step in the database
2. ethanolamine + ATP => H+ + O-phosphoethanolamine + ADP (EC 2.7.1.82; ETHANOLAMINE-KINASE-RXN)
   enzyme: ethanolamine kinase, encoded by FvH4_7g03960, FvH4_1g03540, FvH4_2g12980
3. H+ + O-phosphoethanolamine + CTP => CDP-ethanolamine + diphosphate (EC 2.7.7.14; 2.7.7.14-RXN)
   enzyme: ethanolamine-phosphate cytidylyltransferase, encoded by FvH4_4g06460, FvH4_6g09110
4. a 1,2-diacyl-sn-glycerol + CDP-ethanolamine => a phosphatidylethanolamine + CMP + H+ (EC 2.7.8.1; ETHANOLAMINEPHOSPHOTRANSFERASE-RXN)
   enzyme: 1,2-diacyl-sn-glycerol ethanolaminephosphotransferase, encoded by FvH4_4g28600

Genes (6): FvH4_7g03960, FvH4_1g03540, FvH4_2g12980, FvH4_4g06460, FvH4_6g09110, FvH4_4g28600
